A KEGG organism pathway
Organism: Natator depressus (flatback sea turtle) (Eukaryotes > Animals > Reptiles > Testudines)
The steps and any description are KEGG's general ones. This genome's genes are matched to them by orthology.
Only part of this genome's gene assignments is listed here.

[Interactions and regulation (reference wiring, genes placed by orthology)]
* COL1A1 group (COL1A1, COL1A2, COL2A1, COL4A5, COL4A6, COL4A2, COL4A1, COL4A3, COL4A4, COL6A6, COL6A3, COL6A2, COL6A1, COL9A2, COL9A1, COL9A3, 141982963 [COL6A]) activates the complex of ITGB1 + ITGA1.
* LAMC1 group (LAMC1, LAMB1, LAMA1, LAMA2, LAMA3, LAMA5, LAMA4, LAMB2, LAMB3, LAMB4, LAMC2, LAMC3, 141990321 [LAMB2]) activates the complex of ITGB1 + ITGA1.
* COL1A1 group activates the complex of ITGA2 + ITGB1.
* LAMC1 group activates the complex of ITGA2 + ITGB1.
* FN1 activates the complex of ITGA8 + ITGB1.
* VTN activates the complex of ITGA8 + ITGB1.
* TNR group (TNR, TNN, TNXB, TNC) activates the complex of ITGA8 + ITGB1.
* The complex of NPNT + FREM1/FREM2 + FRAS1 activates the complex of ITGA8 + ITGB1.
* VTN activates the complex of ITGAV + ITGB3.
* FN1 activates the complex of ITGAV + ITGB3.
* VWF activates the complex of ITGAV + ITGB3.
* SPP1 activates the complex of ITGAV + ITGB3.
* IBSP activates the complex of ITGAV + ITGB3.
* DMP1 activates the complex of ITGAV + ITGB3.
* COL1A1 group activates SDC1/SDC4.
* FN1 activates SDC1/SDC4.
* CHAD activates the complex of ITGA2 + ITGB1.
* LAMC1 group activates the complex of ITGA3 + ITGB1.
* RELN activates the complex of ITGA3 + ITGB1.
* THBS1 activates the complex of ITGA3 + ITGB1.
* COL1A1 group activates the complex of ITGA3 + ITGB1.
* TNR group activates the complex of ITGA9 + ITGB1.
* SPP1 activates the complex of ITGA9 + ITGB1.
* COL1A1 group activates the complex of ITGA9 + ITGB1.
* LAMC1 group activates the complex of ITGA9 + ITGB1.
* TNR group activates the complex of ITGAV + ITGB3.
* THBS1 activates the complex of ITGAV + ITGB3.
* VTN activates the complex of ITGA2B + ITGB3.
* FN1 activates the complex of ITGA2B + ITGB3.
* VWF activates the complex of ITGA2B + ITGB3.
* THBS1 activates the complex of ITGA2B + ITGB3.
* THBS1 activates SDC1/SDC4.
* TNR group activates SDC1/SDC4.
* LAMC1 group activates SV2A/SV2C/SV2B.
* FN1 activates the complex of ITGA3 + ITGB1.
* FN1 activates the complex of ITGA4 + ITGB1.
* SPP1 activates the complex of ITGA4 + ITGB1.
* COL1A1 group activates the complex of ITGA10 + ITGB1.
* COL1A1 group activates the complex of ITGA11 + ITGB1.
* FN1 activates the complex of ITGAV + ITGB1.
* VTN activates the complex of ITGAV + ITGB5.
* IBSP activates the complex of ITGAV + ITGB5.
* SPP1 activates the complex of ITGAV + ITGB5.
* FN1 activates the complex of ITGB6 + ITGAV.
* THBS1 activates CD36.
* VWF activates the complex of GP9 + GP1BB + 141988537 [GP1BA] + GP5.
* FN1 activates the complex of ITGA5 + ITGB1.
* LAMC1 group activates the complex of ITGA6 + ITGB1.
* SPP1 activates the complex of ITGAV + ITGB1.
* VTN activates the complex of ITGAV + ITGB1.
* TNR group activates the complex of ITGB6 + ITGAV.
* COL1A1 group activates the complex of ITGB8 + ITGAV.
* FN1 activates the complex of ITGB8 + ITGAV.
* LAMC1 group activates the complex of ITGB8 + ITGAV.
* LAMC1 group activates DAG1.
* AGRN activates DAG1.
* HSPG2 activates DAG1.
* THBS1 activates CD47.
* LAMC1 group activates the complex of ITGA7 + ITGB1.
* FN1 activates the complex of ITGA4 + ITGB7.
* VTN activates the complex of ITGB8 + ITGAV.
* LAMC1 group activates the complex of ITGB4 + ITGA6.
* HMMR is linked to Hyaluronic acid via Hyaluronic acid.

[Genes]
* VWF (141975467): von Willebrand factor [K03900]
* LAMC1 (141992247): laminin, gamma 1 [K05635]
* LAMB1 (141980815): laminin, beta 1 [K05636]
* LAMA1 (141982479): laminin, alpha 1/2 [K05637]
* LAMA2 (141984896): laminin, alpha 1/2 [K05637]
* FN1 (141996186): fibronectin 1 [K05717]
* ITGB1 (141983257): integrin beta 1 [K05719]
* COL1A1 (141978499): collagen type I alpha [K06236]
* COL1A2 (141983141): collagen type I alpha [K06236]
* COL4A5 (141993148): collagen type IV alpha [K06237]
* COL4A6 (141993149): collagen type IV alpha [K06237]
* COL4A2 (141993845): collagen type IV alpha [K06237]
* COL4A1 (141993860): collagen type IV alpha [K06237]
* COL4A3 (141993991): collagen type IV alpha [K06237]
* COL4A4 (141993992): collagen type IV alpha [K06237]
* 141982963: collagen type VI alpha [K06238]
* COL6A6 (141982964): collagen type VI alpha [K06238]
* COL6A3 (141996194): collagen type VI alpha [K06238]
* COL6A2 (141996246): collagen type VI alpha [K06238]
* COL6A1 (141996258): collagen type VI alpha [K06238]
* LAMA3 (141982430): laminin, alpha 3/5 [K06240]
* LAMA5 (141997336): laminin, alpha 3/5 [K06240]
* LAMA4 (141984835): laminin, alpha 4 [K06241]
* 141990321: laminin, beta 2 [K06243]
* LAMB2 (141990322): laminin, beta 2 [K06243]
* LAMB3 (141975575): laminin, beta 3 [K06244]
* LAMB4 (141980813): laminin, beta 4 [K06245]
* LAMC2 (141992848): laminin, gamma 2 [K06246]
* LAMC3 (141999816): laminin, gamma 3 [K06247]
* CHAD (141998176): chondroadherin [K06248]
* RELN (141980842): reelin [K06249; EC 3.4.21.-]
* SPP1 (141985776): secreted phosphoprotein 1 [K06250]
* VTN (142000195): vitronectin [K06251]
* TNR (141992202): tenascin [K06252]
* TNN (141992840): tenascin [K06252]
* TNXB (141998111): tenascin [K06252]
* TNC (141999900): tenascin [K06252]
* IBSP (141986253): integrin binding sialoprotein [K06253]
* AGRN (142000814): agrin [K06254]
* HSPG2 (141974329): basement membrane-specific heparan sulfate proteoglycan core protein [K06255]
* SDC1 (141983782): syndecan 1 [K06257]
* SV2A (141977261): MFS transporter, VNT family, synaptic vesicle glycoprotein 2 [K06258]
* SV2C (141987402): MFS transporter, VNT family, synaptic vesicle glycoprotein 2 [K06258]
* SV2B (141995352): MFS transporter, VNT family, synaptic vesicle glycoprotein 2 [K06258]
* CD36 (141987346): CD36 antigen [K06259]
* GP5 (141993663): platelet glycoprotein V [K06260]
* 141988537: platelet glycoprotein Ib alpha chain [K06261]
* GP1BB (141999368): platelet glycoprotein Ib beta chain [K06262]
* GP9 (141991307): platelet glycoprotein IX [K06263]
* DAG1 (141990777): dystroglycan 1 [K06265]
* CD47 (141999462): CD47 antigen (Rh-related antigen, integrin-associated signal transducer) [K06266]
* HMMR (141992061): hyaluronan-mediated motility receptor [K06267]
* ITGA2B (141978565): integrin alpha 2B [K06476]
* ITGA1 (141987311): integrin alpha 1 [K06480]
* ITGA2 (141987314): integrin alpha 2 [K06481]
* ITGA3 (141978703): integrin alpha 3 [K06482]
* ITGA4 (141996037): integrin alpha 4 [K06483]
* ITGA5 (141974937): integrin alpha 5 [K06484]
* ITGA6 (141995980): integrin alpha 6 [K06485]
* ITGAV (141996052): integrin alpha V [K06487]
* ITGB3 (141978402): integrin beta 3 [K06493]
* ITGB4 (141997983): integrin beta 4 [K06525]
* ITGA7 (141975213): integrin alpha 7 [K06583]
* ITGA8 (141983181): integrin alpha 8 [K06584]
* ITGA9 (141982896): integrin alpha 9 [K06585]
* ITGA10 (141977445): integrin alpha 10 [K06586]
* ITGA11 (141995418): integrin alpha 11 [K06587]
* ITGB5 (141995779): integrin beta 5 [K06588]
* ITGB6 (141995579): integrin beta 6 [K06589]
* ITGB7 (141975146): integrin beta 7 [K06590]
* ITGB8 (141983090): integrin beta 8 [K06591]
* NPNT (141986324): nephronectin [K06824]
* COL9A2 (141974621): collagen type IX alpha [K08131]
* COL9A1 (141984678): collagen type IX alpha [K08131]
* COL9A3 (141997292): collagen type IX alpha [K08131]
* SDC4 (141997344): syndecan 4 [K16338]
* THBS1 (141989278): thrombospondin 1 [K16857]
* COL2A1 (141975221): collagen type II alpha [K19719]
* DMP1 (141986251): dentin matrix acidic phosphoprotein 1 [K23328]
* FRAS1 (141986200): extracelluar matrix protein FRAS1 [K23379]
* FREM1 (141987729): FRAS1-related extracelluar matrix protein 1/2 [K23380]
* FREM2 (141991651): FRAS1-related extracelluar matrix protein 1/2 [K23380]

The pathway described above: ECM-receptor interaction - Natator depressus (flatback sea turtle)
KEGG pathway nds04512
Class: Environmental Information Processing > Signaling molecules and interaction
